Phenylalanine metabolism in Enterobacter cloacae ERR2221117
Subsystem of AGORA2 Enterobacter cloacae ERR2221117, a genome-scale metabolic model of Enterobacter cloacae ERR2221117, version 2.01. It holds 15 reactions and 17 genes.

- D-Erythrose 4-phosphate + H2O + Phosphoenolpyruvate -> 2-Dehydro-3-deoxy-D-arabino-heptonate 7-phosphate + phosphate in the cytosol. 3-deoxy-D-arabino-heptulosonate 7-phosphate synthetase (EC 4.1.2.15), encoded by (ERR2221117.contigs.RAST.CDS.4364 or ERR2221117.contigs.RAST.CDS.3077 or ERR2221117.contigs.RAST.CDS.997) and unknown genes.
- 2-Dehydro-3-deoxy-D-arabino-heptonate 7-phosphate -> 3-Dehydroquinate + phosphate in the cytosol. 3-dehydroquinate synthase (EC 4.2.3.4), encoded by ERR2221117.contigs.RAST.CDS.1659.
- 3-Dehydroquinate -> 3-Dehydroshikimate + H2O in the cytosol. 3-dehydroquinate dehydratase, irreversible (EC 4.2.1.10), encoded by ERR2221117.contigs.RAST.CDS.1528.
- 3-Dehydroshikimate + H+ + NADPH <-> NADP+ + Shikimate in the cytosol. shikimate dehydrogenase (EC 1.1.1.25), encoded by ERR2221117.contigs.RAST.CDS.88.
- ATP + Shikimate -> ADP + H+ + Shikimate 5-phosphate in the cytosol. shikimate kinase (EC 2.7.1.71), encoded by ERR2221117.contigs.RAST.CDS.1660 or ERR2221117.contigs.RAST.CDS.716.
- Phosphoenolpyruvate + Shikimate 5-phosphate <-> 5-O-(1-Carboxyvinyl)-3-phosphoshikimate + phosphate in the cytosol. 3-phosphoshikimate 1-carboxyvinyltransferase (EC 2.5.1.19), encoded by ERR2221117.contigs.RAST.CDS.4026.
- 5-O-(1-Carboxyvinyl)-3-phosphoshikimate -> chorismate + phosphate in the cytosol. chorismate synthase (EC 4.2.3.5), encoded by ERR2221117.contigs.RAST.CDS.2280.
- chorismate -> Prephenate in the cytosol. chorismate mutase (EC 5.4.99.5), no gene assigned.
- L-Arogenate + Oxaloacetate <-> L-aspartate + Prephenate in the cytosol. L-arogenate:2-oxoglutarate aminotransferase (EC 2.6.1.57), encoded by ERR2221117.contigs.RAST.CDS.2769.
- H+ + Prephenate -> CO2 + H2O + keto-phenylpyruvate in the cytosol. prephenate dehydratase (EC 4.2.1.51), encoded by ERR2221117.contigs.RAST.CDS.1000.
- 2-Oxoglutarate + L-phenylalanine <-> L-glutamate + keto-phenylpyruvate in the cytosol. Phenylalanine Transaminase (EC 2.6.1.1, 2.6.1.42, 2.6.1.5, 2.6.1.57, 2.6.1.58, 2.6.1.9), encoded by ERR2221117.contigs.RAST.CDS.2769 or (ERR2221117.contigs.RAST.CDS.2556 and unknown gene).
- H+ + NADH + O2 + Phenylpropanoate -> cis-3-(3-carboxyethyl)-3,5-cyclohexadiene-1,2-diol + NAD+ in the cytosol. Phenylpropanoate Dioxygenase (EC 1.14.12.19), encoded by ERR2221117.contigs.RAST.CDS.2090 and unknown gene.
- Pyrroloquinoline-quinone + Quinate -> 3-Dehydroquinate + Reduced pyrroloquinoline-quinone in the cytosol. Quinate:pyrroloquinoline-quinone 5-oxidoreductase (EC 1.1.99.25), encoded by ERR2221117.contigs.RAST.CDS.1038.
- H2O + NAD+ + phenylacetaldehyde -> 2 H+ + NADH + phenylacetate in the cytosol. Phenylacetaldehyde:NAD+ Oxidoreductase Phenylalanine Metabolism Styrene Degradation (EC 1.2.1.5), encoded by ERR2221117.contigs.RAST.CDS.623.
- ATP + CoA + phenylacetate -> AMP + phenylacetyl-CoA(4-) + Diphosphate in the cytosol. Phenylacetate Coenzyme A Ligase (EC 6.2.1.30), encoded by ERR2221117.contigs.RAST.CDS.639.

Genes: ERR2221117.contigs.RAST.CDS.2280, ERR2221117.contigs.RAST.CDS.4364, ERR2221117.contigs.RAST.CDS.3077, ERR2221117.contigs.RAST.CDS.997, ERR2221117.contigs.RAST.CDS.1659, ERR2221117.contigs.RAST.CDS.1528, ERR2221117.contigs.RAST.CDS.2769, ERR2221117.contigs.RAST.CDS.639, ERR2221117.contigs.RAST.CDS.2556, ERR2221117.contigs.RAST.CDS.1000, ERR2221117.contigs.RAST.CDS.2090, ERR2221117.contigs.RAST.CDS.4026, ERR2221117.contigs.RAST.CDS.1038, ERR2221117.contigs.RAST.CDS.88, ERR2221117.contigs.RAST.CDS.1660, ERR2221117.contigs.RAST.CDS.716, ERR2221117.contigs.RAST.CDS.623